Urea degradation in Collybiopsis confluens

Class: Nitrogen metabolism. Proteins placed by automatic annotation (unreviewed entries).

Sub-pathway: CO(2) and NH(3) from urea (urease route)
Step 1 of 1: urease (EC 3.5.1.5). Genes: D9757_005106 (A0A8H5MCM9)
  urea + 2 H2O + H(+) = hydrogencarbonate + 2 NH4(+) [RHEA:20557]
